# Terpenoid backbone biosynthesis - Ostrinia furnacalis (Asian corn borer)
KEGG pathway ofu00900
Organism: Ostrinia furnacalis (Asian corn borer) (Eukaryotes > Animals > Insects > Lepidoptera)
The steps and any description are KEGG's general ones. This genome's genes are matched to them by orthology.
Class: Metabolism > Metabolism of terpenoids and polyketides

Terpenoids, also known as isoprenoids, are a large class of natural products consisting of isoprene (C5) units. There are two biosynthetic pathways, the mevalonate pathway and the non-mevalonate pathway or the MEP/DOXP pathway, for the terpenoid building blocks: isopentenyl diphosphate (IPP) and dimethylallyl diphosphate (DMAPP). The action of prenyltransferases then generates higher-order building blocks: geranyl diphosphate (GPP), farsenyl diphosphate (FPP), and geranylgeranyl diphosphate (GGPP), which are the precursors of monoterpenoids (C10), sesquiterpenoids (C15), and diterpenoids (C20), respectively. Condensation of these building blocks gives rise to the precursors of sterols (C30) and carotenoids (C40). The MEP/DOXP pathway is absent in higher animals and fungi, but in green plants the MEP/DOXP and mevalonate pathways co-exist in separate cellular compartments. The MEP/DOXP pathway, operating in the plastids, is responsible for the formation of essential oil monoterpenes and linalyl acetate, some sesquiterpenes, diterpenes, and carotenoids and phytol. The mevalonate pathway, operating in the cytosol, gives rise to triterpenes, sterols, and most sesquiterpenes.

## C5 isoprenoid biosynthesis, mevalonate pathway (module M00095, complete in this genome)
1. Acetyl-CoA <=> Acetoacetyl-CoA. 2 Acetyl-CoA <=> CoA + Acetoacetyl-CoA (R00238, EC 2.3.1.9). Catalysed by acetyl-CoA C-acetyltransferase: Acat1 (114350510).
2. Acetoacetyl-CoA + Acetyl-CoA => (S)-3-Hydroxy-3-methylglutaryl-CoA. (S)-3-Hydroxy-3-methylglutaryl-CoA + CoA <=> Acetyl-CoA + H2O + Acetoacetyl-CoA (R01978, EC 2.3.3.10). Catalysed by hydroxymethylglutaryl-CoA synthase: Hmg-s (114360828).
3. (S)-3-Hydroxy-3-methylglutaryl-CoA => (R)-Mevalonate. (R)-Mevalonate + CoA + 2 NADP+ <=> (S)-3-Hydroxy-3-methylglutaryl-CoA + 2 NADPH + 2 H+ (R02082, EC 1.1.1.34). Catalysed by hydroxymethylglutaryl-CoA reductase (NADPH): Hmgcr (114351394).
4. (R)-Mevalonate => (R)-5-Phosphomevalonate. ATP + (R)-Mevalonate <=> ADP + (R)-5-Phosphomevalonate (R02245, EC 2.7.1.36). Catalysed by mevalonate kinase: Mk (114359997).
5. (R)-5-Phosphomevalonate => (R)-5-Diphosphomevalonate. ATP + (R)-5-Phosphomevalonate <=> ADP + (R)-5-Diphosphomevalonate (R03245, EC 2.7.4.2). Catalysed by phosphomevalonate kinase: Mpk (114356319).
6. (R)-5-Diphosphomevalonate => Isopentenyl diphosphate. ATP + (R)-5-Diphosphomevalonate <=> ADP + Orthophosphate + Isopentenyl diphosphate + CO2 (R01121, EC 4.1.1.33). Catalysed by diphosphomevalonate decarboxylase: Mvd (114353591).
7. Isopentenyl diphosphate <=> Dimethylallyl diphosphate (R01123, EC 5.3.3.2). Catalysed by isopentenyl-diphosphate Delta-isomerase: Idi (114364533).

## C10-C20 isoprenoid biosynthesis, non-plant eukaryotes (module M00367, complete in this genome)
1. Dimethylallyl diphosphate + Isopentenyl diphosphate => Geranyl diphosphate. Dimethylallyl diphosphate + Isopentenyl diphosphate <=> Diphosphate + Geranyl diphosphate (R01658, EC 2.5.1.1). Catalysed by farnesyl diphosphate synthase: 114351206, 114351207, 114351215, 114362865; geranylgeranyl diphosphate synthase, type III: 114352593.
2. Geranyl diphosphate + Isopentenyl diphosphate => trans,trans-Farnesyl diphosphate. Geranyl diphosphate + Isopentenyl diphosphate <=> Diphosphate + trans,trans-Farnesyl diphosphate (R02003, EC 2.5.1.10). Catalysed by farnesyl diphosphate synthase: 114351206, 114351207, 114351215, 114362865; geranylgeranyl diphosphate synthase, type III: 114352593.
3. trans,trans-Farnesyl diphosphate + Isopentenyl diphosphate => Geranylgeranyl diphosphate. trans,trans-Farnesyl diphosphate + Isopentenyl diphosphate <=> Diphosphate + Geranylgeranyl diphosphate (R02061, EC 2.5.1.29). Catalysed by geranylgeranyl diphosphate synthase, type III: 114352593.

## Further reactions
  trans,trans-Farnesyl diphosphate => ditrans,polycis-Polyprenyl diphosphate. trans,trans-Farnesyl diphosphate + n Isopentenyl diphosphate <=> ditrans,polycis-Polyprenyl diphosphate + n Diphosphate (R05556, EC 2.5.1.87). Catalysed by ditrans,polycis-polyprenyl diphosphate synthase: Dhdds (114366339); dehydrodolichyl diphosphate syntase complex subunit NUS1: Tango14 (114356696).
  (2E,6E)-Farnesol <=> 2-trans,6-trans-Farnesal. (2E,6E)-Farnesol + NADP+ <=> 2-trans,6-trans-Farnesal + NADPH + H+ (R03264, EC 1.1.1.216). Catalysed by NADP+-dependent farnesol dehydrogenase: 114358728, 114358777, 114361407.
  trans,trans-Farnesyl diphosphate => all-trans-Decaprenyl diphosphate. trans,trans-Farnesyl diphosphate + 7 Isopentenyl diphosphate <=> all-trans-Decaprenyl diphosphate + 7 Diphosphate (R09249, EC 2.5.1.91). Catalysed by decaprenyl-diphosphate synthase subunit 1: 114363814; decaprenyl-diphosphate synthase subunit 2: 114354740, 114354762, Pdss2 (114358206), 114365449.
  trans,trans-Farnesyl diphosphate => S-Farnesyl protein. trans,trans-Farnesyl diphosphate + Protein-cysteine <=> S-Farnesyl protein + Diphosphate (R09844, EC 2.5.1.58). Catalysed by protein farnesyltransferase subunit beta: Fntb (114352746); protein farnesyltransferase/geranylgeranyltransferase type-1 subunit alpha: Fnta (114350178).
  S-Farnesyl protein => Protein C-terminal S-farnesyl-L-cysteine. S-Farnesyl protein + H2O <=> Protein C-terminal S-farnesyl-L-cysteine + Peptide (R09845, EC 3.4.24.84). Catalysed by STE24 endopeptidase: 114361062; intramembrane prenyl-peptidase: Sras (114360058).
  Protein C-terminal S-farnesyl-L-cysteine => Protein C-terminal S-farnesyl-L-cysteine methyl ester. S-Adenosyl-L-methionine + Protein C-terminal S-farnesyl-L-cysteine <=> S-Adenosyl-L-homocysteine + Protein C-terminal S-farnesyl-L-cysteine methyl ester (R04496, EC 2.1.1.100). Catalysed by protein-S-isoprenylcysteine O-methyltransferase: ste14 (114363522).

## Modules complete in this genome
  C10-C20 isoprenoid biosynthesis, non-plant eukaryotes (M00367)
  C5 isoprenoid biosynthesis, mevalonate pathway (M00095)
